Transport reactions in Haemonchus contortus (part 13 of 15)
Subsystem of Haecon_GEMv0.0 (haecon-GEM), a genome-scale metabolic model of Haemonchus contortus. It holds 3417 reactions and 175 genes.

2878. Transport of Sphingomyelin (D18:1/23:0), Active, EC 3.6.3.44
   ATP [cytosol] + H2O [cytosol] + Sm (D18:1/23:0), Sphingomyelin [cytosol] => ADP [cytosol] + H+ [cytosol] + Pi [cytosol] + Sm (D18:1/23:0), Sphingomyelin [extracellular]
   Genes: V3C99_006669

2879. Transport of Sphingomyelin (D18:0/24:0), Active Transport, EC 3.6.3.44
   ATP [cytosol] + H2O [cytosol] + Sm (D18:0/24:0), Sphingomyelin [cytosol] => ADP [cytosol] + H+ [cytosol] + Pi [cytosol] + Sm (D18:0/24:0), Sphingomyelin [extracellular]
   Genes: V3C99_006669

2880. Transport of Sphingomyelin (D18:0/25:0), Active Transport, EC 3.6.3.44
   ATP [cytosol] + H2O [cytosol] + Sm (D18:0/25:0), Sphingomyelin [cytosol] => ADP [cytosol] + H+ [cytosol] + Pi [cytosol] + Sm (D18:0/25:0), Sphingomyelin [extracellular]
   Genes: V3C99_006669

2881. Transport of 2-Hydroxy-Isocaproate, Extracellular, Uptake, EC 3.6.3.44
   2-Hydroxy-Isocaproate [extracellular] <=> 2-Hydroxy-Isocaproate [cytosol]

2882. Transport of 2-Hydroxy-Glutarate, Extracellular
   2-Hydroxy-Glutarate [cytosol] => 2-Hydroxy-Glutarate [extracellular]
   Evidence: PMID 16573641

2883. Transport of Glutarate, Extracellular
   Glutarate [cytosol] => Glutarate [extracellular]

2884. Transport of 7Z, 10Z-Hexadecadienoic Acid into Extracellular Space
   ATP [cytosol] + H2O [cytosol] + 7Z,10Z-Hexadecadienoic Acid [cytosol] => ADP [cytosol] + H+ [cytosol] + Pi [cytosol] + 7Z,10Z-Hexadecadienoic Acid [extracellular]
   Evidence: PMID 24653705, 9831619, 5555776, 23104810

2885. Transport of 7, 10, 13-Hexadecatrienoic Acid into Extracellular Space
   ATP [cytosol] + H2O [cytosol] + (Z,Z,Z)-7,10,13-Hexadecatrienoic Acid [cytosol] => ADP [cytosol] + H+ [cytosol] + Pi [cytosol] + (Z,Z,Z)-7,10,13-Hexadecatrienoic Acid [extracellular]
   Evidence: PMID 24653705, 9831619, 5555776, 23104810

2886. Transport of Trans-Delta-2-Heptadecanoic Acid, Extracellular
   ATP [cytosol] + H2O [cytosol] + Trans-Delta-2-Heptadecanoic Acid [cytosol] => ADP [cytosol] + H+ [cytosol] + Pi [cytosol] + Trans-Delta-2-Heptadecanoic Acid [extracellular]
   Evidence: PMID 24653705, 9831619, 5555776, 23104810

2887. Transport of Trans, Cis, Cis-2, 11, 14-Eicosatrienoic Acid
   ATP [cytosol] + H2O [cytosol] + Trans,Cis,Cis-2,11,14-Eicosatrienoic Acid [cytosol] => ADP [cytosol] + H+ [cytosol] + Pi [cytosol] + Trans,Cis,Cis-2,11,14-Eicosatrienoic Acid [extracellular]

2888. Transport of 5, 8, 11, 14, 17-Eicosapentenoic Acid, Extracellular Space
   ATP [cytosol] + H2O [cytosol] + 5,8,11,14,17-Eicosapentenoic Acid [cytosol] => ADP [cytosol] + H+ [cytosol] + Pi [cytosol] + 5,8,11,14,17-Eicosapentenoic Acid [extracellular]
   Evidence: PMID 24653705, 9831619, 5555776, 23104810

2889. Transport of Androst-4-Ene-3, 17-Dione, Extracellular
   4-androstene-3,17-dione [cytosol] + ATP [cytosol] + H2O [cytosol] => ADP [cytosol] + H+ [cytosol] + Pi [cytosol] + 4-androstene-3,17-dione [extracellular]
   Genes: V3C99_006669
   Evidence: PMID 15290871

2890. Transport of 5Alpha-Androstane-3Alpha, 17Beta-Diol, Extracellular
   5alpha-androstane-3alpha,17beta-diol [cytosol] + ATP [cytosol] + H2O [cytosol] => ADP [cytosol] + H+ [cytosol] + Pi [cytosol] + 5alpha-androstane-3alpha,17beta-diol [extracellular]
   Genes: V3C99_006669
   Evidence: PMID 15290871

2891. Transport of 2-Hydroxyestradiol-17Beta, Extracellular
   2-hydroxyestradiol-17beta [cytosol] + ATP [cytosol] + H2O [cytosol] => ADP [cytosol] + H+ [cytosol] + Pi [cytosol] + 2-hydroxyestradiol-17beta [extracellular]
   Genes: V3C99_006669
   Evidence: PMID 15290871

2892. Transport of 2-Methoxyestrone, Extracellular
   2-methoxyestrone [cytosol] + ATP [cytosol] + H2O [cytosol] => ADP [cytosol] + H+ [cytosol] + Pi [cytosol] + 2-methoxyestrone [extracellular]
   Genes: V3C99_006669
   Evidence: PMID 15290871

2893. Transport of 2-Methoxyestradiol-17Beta, Extracellular
   2-methoxyestradiol-17beta [cytosol] + ATP [cytosol] + H2O [cytosol] => ADP [cytosol] + H+ [cytosol] + Pi [cytosol] + 2-methoxyestradiol-17beta [extracellular]
   Genes: V3C99_006669
   Evidence: PMID 15290871

2894. Transport of 21-Hydroxyallopregnanolone, Extracellular
   21-hydroxyallopregnanolone [cytosol] + ATP [cytosol] + H2O [cytosol] => ADP [cytosol] + H+ [cytosol] + Pi [cytosol] + 21-hydroxyallopregnanolone [extracellular]
   Genes: V3C99_006669
   Evidence: PMID 15290871

2895. Transport of 11-Deoxycortisol, Extracellular
   11-deoxycortisol [cytosol] + ATP [cytosol] + H2O [cytosol] => ADP [cytosol] + H+ [cytosol] + Pi [cytosol] + 11-deoxycortisol [extracellular]
   Genes: V3C99_006669
   Evidence: PMID 15290871

2896. Transport of 11-Deoxycorticosterone, Extracellular
   11-deoxycorticosterone [cytosol] + ATP [cytosol] + H2O [cytosol] => ADP [cytosol] + H+ [cytosol] + Pi [cytosol] + 11-deoxycorticosterone [extracellular]
   Genes: V3C99_006669
   Evidence: PMID 15290871

2897. Transport of Pregnenolone, Extracellular
   ATP [cytosol] + H2O [cytosol] + pregnenolone [cytosol] => ADP [cytosol] + H+ [cytosol] + Pi [cytosol] + pregnenolone [extracellular]
   Genes: V3C99_006669
   Evidence: PMID 15290871

2898. Transport of Allopregnanolone, Extracellular
   allopregnanolone [cytosol] + ATP [cytosol] + H2O [cytosol] => ADP [cytosol] + H+ [cytosol] + Pi [cytosol] + allopregnanolone [extracellular]
   Genes: V3C99_006669
   Evidence: PMID 15290871

2899. Transport of 17Alpha-Hydroxyprogesterone, Extracellular
   17alpha-hydroxyprogesterone [cytosol] + ATP [cytosol] + H2O [cytosol] => ADP [cytosol] + H+ [cytosol] + Pi [cytosol] + 17alpha-hydroxyprogesterone [extracellular]
   Genes: V3C99_006669
   Evidence: PMID 15290871

2900. Transport of 17Alpha-Hydroxypregnenolone, Extracellular
   17alpha-hydroxypregnenolone [cytosol] + ATP [cytosol] + H2O [cytosol] => ADP [cytosol] + H+ [cytosol] + Pi [cytosol] + 17alpha-hydroxypregnenolone [extracellular]
   Genes: V3C99_006669
   Evidence: PMID 15290871

2901. Transport of 5Alpha-Pregnane-3, 20-Dione, Extracellular
   5alpha-pregnane-3,20-dione [cytosol] + ATP [cytosol] + H2O [cytosol] => ADP [cytosol] + H+ [cytosol] + Pi [cytosol] + 5alpha-pregnane-3,20-dione [extracellular]
   Genes: V3C99_006669
   Evidence: PMID 15290871

2902. Transport of Pregnenolone Sulfate, Extracellular
   ATP [cytosol] + H2O [cytosol] + pregnenolone sulfate [cytosol] => ADP [cytosol] + H+ [cytosol] + Pi [cytosol] + pregnenolone sulfate [extracellular]
   Genes: V3C99_006669
   Evidence: PMID 15290871

2903. Transport of 17Alpha-Hydroxypregnenolone Sulfate, Extracellular
   17alpha-hydroxypregnenolone sulfate [cytosol] + ATP [cytosol] + H2O [cytosol] => ADP [cytosol] + H+ [cytosol] + Pi [cytosol] + 17alpha-hydroxypregnenolone sulfate [extracellular]
   Genes: V3C99_006669
   Evidence: PMID 15290871

2904. Transport by Atb Binding Cassette Transporter ABCc2 into Extracellular Space, EC 3.6.3.44
   ATP [cytosol] + coproporphyrin I [cytosol] + H2O [cytosol] => ADP [cytosol] + coproporphyrin I [extracellular] + H+ [cytosol] + Pi [cytosol]
   Genes: V3C99_017265
   Evidence: PMID 19656454

2905. Transport in via Sodium Symport into Extracellular Space
   Na+ [extracellular] + selenomethionine [extracellular] => Na+ [cytosol] + selenomethionine [cytosol]
   Genes: (V3C99_017307 and V3C99_017463) or V3C99_017463
   Evidence: PMID 2723818

2906. Assumed Passive Diffusion into Extracellular Space
   selenomethionine [extracellular] <=> selenomethionine [cytosol]

2907. Transport by Atb Binding Cassette Transporter ABCc2 into Extracellular Space
   ATP [cytosol] + coproporphyrin III [cytosol] + H2O [cytosol] => ADP [cytosol] + coproporphyrin III [extracellular] + H+ [cytosol] + Pi [cytosol]
   Genes: V3C99_001963 or V3C99_017265
   Evidence: PMID 19656454, 25573285

2908. Transport by Ent1/Ent2 into Extracellular Space
   quinonoid dihydrobiopterin [extracellular] <=> quinonoid dihydrobiopterin [cytosol]
   Genes: V3C99_006581
   Evidence: PMID 20956085

2909. Transport by ABCa11 into Extracellular Space
   5,10-methylene-THF [cytosol] + ATP [cytosol] + H2O [cytosol] => ADP [cytosol] + H+ [cytosol] + Pi [cytosol] + 5,10-methylene-THF [extracellular]
   Genes: V3C99_006669 or V3C99_017265 or V3C99_019165
   Evidence: PMID 21568705

2910. Transport of Isobutyrylglycine into Cytosol
   isobutyrylglycine [mitochondria] => isobutyrylglycine [cytosol]
   Evidence: PMID 20836999

2911. Transport of Isobutyrylglycine into Extracellular Space, EC 3.1.2.2
   isobutyrylglycine [cytosol] => isobutyrylglycine [extracellular]
   Evidence: PMID 20836999

2912. Transport of N-Acetyl-L-Cysteine into Cytosol
   N-acetyl-L-cysteine [mitochondria] <=> N-acetyl-L-cysteine [cytosol]

2913. Transport of N-Acetyl-L-Cysteine into Extracellular Space
   N-acetyl-L-cysteine [cytosol] <=> N-acetyl-L-cysteine [extracellular]

2914. Transport of Trans-4-Coumarate, Mitochondrial
   4-coumarate [mitochondria] <=> 4-coumarate [cytosol]

2915. Transport of 4-Hydroxybenzoate, Extracellular Space
   4-hydroxybenzoate [cytosol] => 4-hydroxybenzoate [extracellular]

2916. Transport of Succinic Semialdehyde, Mitochondrial
   succinate semialdehyde [mitochondria] <=> succinate semialdehyde [cytosol]

2917. Transport of Succinic Semialdehyde, Extracellular Space, EC 3.1.2.2
   succinate semialdehyde [cytosol] <=> succinate semialdehyde [extracellular]

2918. Transport of 15(R)-HEPE, Endoplasmatic Reticulum, Active Transport
   15(R)-HEPE [endoplasmic reticulum] + ATP [endoplasmic reticulum] + H2O [endoplasmic reticulum] => 15(R)-HEPE [cytosol] + ADP [endoplasmic reticulum] + H+ [endoplasmic reticulum] + Pi [endoplasmic reticulum]
   Evidence: PMID 24653705, 9831619, 5555776, 23104810

2919. Transport of 15(R)-HEPE, Extracellular Space, Active Transport, EC 3.1.2.2
   15(R)-HEPE [cytosol] + ATP [cytosol] + H2O [cytosol] => ADP [cytosol] + H+ [cytosol] + Pi [cytosol] + 15(R)-HEPE [extracellular]
   Evidence: PMID 24653705, 9831619, 5555776, 23104810

2920. Transport of Succinic Semialdehyde, Mitochondrial
   ecgonine-methyl ester [endoplasmic reticulum] <=> ecgonine-methyl ester [cytosol]

2921. Transport of Succinic Semialdehyde, Extracellular Space
   ecgonine-methyl ester [cytosol] <=> ecgonine-methyl ester [extracellular]

2922. Transport of 12 Hydroxy Arachidonic Acid, Endoplasmatic Reticulum, Active Transport
   12-hydroxy-arachidonate [endoplasmic reticulum] + ATP [endoplasmic reticulum] + H2O [endoplasmic reticulum] => ADP [endoplasmic reticulum] + H+ [endoplasmic reticulum] + Pi [endoplasmic reticulum] + 12-hydroxy-arachidonate [cytosol]
   Evidence: PMID 9831619, 5555776, 23104810

2923. Transport of 12 Hydroxy Arachidonic Acid, Extracellular Space, Active Transport
   ATP [cytosol] + H2O [cytosol] + 12-hydroxy-arachidonate [cytosol] => ADP [cytosol] + H+ [cytosol] + Pi [cytosol] + 12-hydroxy-arachidonate [extracellular]
   Evidence: PMID 9831619, 5555776, 23104810

2924. Transport of 18 Hydroxy Arachidonic Acid, Endoplasmatic Reticulum, Active Transport
   18-hydroxy-arachidonate [endoplasmic reticulum] + ATP [endoplasmic reticulum] + H2O [endoplasmic reticulum] => ADP [endoplasmic reticulum] + H+ [endoplasmic reticulum] + Pi [endoplasmic reticulum] + 18-hydroxy-arachidonate [cytosol]
   Evidence: PMID 9831619, 5555776, 23104810

2925. Transport of 18 Hydroxy Arachidonic Acid, Extracellular Space, Active Transport
   ATP [cytosol] + H2O [cytosol] + 18-hydroxy-arachidonate [cytosol] => ADP [cytosol] + H+ [cytosol] + Pi [cytosol] + 18-hydroxy-arachidonate [extracellular]
   Evidence: PMID 9831619, 5555776, 23104810

2926. Transport of Squalene, Endoplasmatic Reticulum, within Chylomicron
   squalene [endoplasmic reticulum] => squalene [cytosol]
   Evidence: PMID 10998465

2927. Transport of Squalene, Extracellular Space, within Chylomicron
   squalene [cytosol] => squalene [extracellular]
   Evidence: PMID 10998465

2928. Transport of 5-Guanidino-2-Oxopentanoic Acid, Peroxisomal
   5-guanidino-2-oxopentanoate [peroxisome] <=> 5-guanidino-2-oxopentanoate [cytosol]

2929. Transport of 5-Guanidino-2-Oxopentanoic Acid, Extracellular
   5-guanidino-2-oxopentanoate [cytosol] <=> 5-guanidino-2-oxopentanoate [extracellular]

2930. Transport of 3Beta-Hydroxyandrost-5-En-17-One
   ATP [cytosol] + dehydroepiandrosterone [cytosol] + H2O [cytosol] => ADP [cytosol] + H+ [cytosol] + Pi [cytosol] + dehydroepiandrosterone [extracellular]
   Evidence: PMID 15448171

2931. Transport of 16Alpha-Hydroxydehydroepiandrosterone, Endoplasmatic Reticulum
   16alpha-hydroxydehydroepiandrosterone [endoplasmic reticulum] + ATP [cytosol] + H2O [cytosol] => ADP [cytosol] + H+ [cytosol] + Pi [cytosol] + 16alpha-hydroxydehydroepiandrosterone [cytosol]
   Evidence: PMID 15290871

2932. Transport of 16Alpha-Hydroxydehydroepiandrosterone, Extracellular
   ATP [cytosol] + H2O [cytosol] + 16alpha-hydroxydehydroepiandrosterone [cytosol] => ADP [cytosol] + H+ [cytosol] + Pi [cytosol] + 16alpha-hydroxydehydroepiandrosterone [extracellular]
   Genes: V3C99_006669
   Evidence: PMID 15290871

2933. Transport of 5Alpha-Androstane-3, 17-Dione, Endoplasmatic Reticulum
   5alpha-androstane-3,17-dione [endoplasmic reticulum] + ATP [cytosol] + H2O [cytosol] => 5alpha-androstane-3,17-dione [cytosol] + ADP [cytosol] + H+ [cytosol] + Pi [cytosol]
   Evidence: PMID 15290871

2934. Transport of 5Alpha-Androstane-3, 17-Dione, Extracellular
   5alpha-androstane-3,17-dione [cytosol] + ATP [cytosol] + H2O [cytosol] => ADP [cytosol] + H+ [cytosol] + Pi [cytosol] + 5alpha-androstane-3,17-dione [extracellular]
   Genes: V3C99_006669
   Evidence: PMID 15290871

2935. Transport of Estrone, Extracellular
   ATP [cytosol] + estrone [cytosol] + H2O [cytosol] => ADP [cytosol] + H+ [cytosol] + Pi [cytosol] + estrone [extracellular]
   Evidence: PMID 15290871, 11105986

2936. Transport of 2-Hydroxyestrone, Extracellular
   2-hydroxyestrone [cytosol] + ATP [cytosol] + H2O [cytosol] => ADP [cytosol] + H+ [cytosol] + Pi [cytosol] + 2-hydroxyestrone [extracellular]
   Evidence: PMID 15290871, 11105986

2937. Transport of Cholesterol-Ester-Palm, Endoplasmatic Reticulum, within Lipoproteins
   cholesterol-ester-palm [endoplasmic reticulum] => cholesterol-ester-palm [cytosol]
   Evidence: PMID 10998465

2938. Transport of Cholesterol-Ester-Palm, Extracellular Space, within Lipoproteins
   cholesterol-ester-palm [cytosol] => cholesterol-ester-palm [extracellular]
   Evidence: PMID 10998465

2939. Transport of (24S)-24-Hydroxycholesterol, Endoplasmatic Reticulum, within Lipoproteins
   24-hydroxycholesterol [endoplasmic reticulum] => 24-hydroxycholesterol [cytosol]
   Evidence: PMID 10998465

2940. Transport of (24S)-24-Hydroxycholesterol, Extracellular Space, within Lipoproteins
   24-hydroxycholesterol [cytosol] => 24-hydroxycholesterol [extracellular]
   Evidence: PMID 10998465

2941. Transport of 25-Hydroxycholesterol, Endoplasmatic Reticulum, within Lipoproteins
   25-hydroxycholesterol [endoplasmic reticulum] => 25-hydroxycholesterol [cytosol]
   Evidence: PMID 10998465

2942. Transport of 25-Hydroxycholesterol, Extracellular Space, within Lipoproteins
   25-hydroxycholesterol [cytosol] => 25-hydroxycholesterol [extracellular]
   Evidence: PMID 10998465

2943. Transport of Desmosterol, Endoplasmatic Reticulum, within Lipoproteins
   desmosterol [endoplasmic reticulum] => desmosterol [cytosol]
   Evidence: PMID 10998465

2944. Transport of Desmosterol, Extracellular Space, within Lipoproteins
   desmosterol [cytosol] => desmosterol [extracellular]
   Evidence: PMID 10998465

2945. Transport of Cholesterol Sulfate, Extracellular Space, within Lipoproteins
   cholesterol-sulfate [cytosol] => cholesterol-sulfate [extracellular]
   Evidence: PMID 10998465

2946. Transport of 3-Iodo-L-Tyrosine
   3-iodo-L-tyrosine [cytosol] + Na+ [extracellular] <=> Na+ [cytosol] + 3-iodo-L-tyrosine [extracellular]

2947. Transport of 3, 5-Diiodo-L-Tyrosine
   3,5-diiodo-L-tyrosine [cytosol] + Na+ [extracellular] <=> Na+ [cytosol] + 3,5-diiodo-L-tyrosine [extracellular]

2948. Transport of 13-Cis-Retinoate
   13-cis-retinoate [cytosol] <=> 13-cis-retinoate [extracellular]

2949. Transport of 9-Cis-Retinoate
   9-cis-retinoate [cytosol] <=> 9-cis-retinoate [extracellular]

2950. 2, 5-Dihydroxybenzoate Diffusion, Cytosol
   2,5-dihydroxybenzoate [cytosol] <=> 2,5-dihydroxybenzoate [extracellular]

2951. Formyl-N-Acetyl-5-Methoxykynurenamine Diffusion, Cytosol
   formyl-N-acetyl-5-methoxykynurenamine [cytosol] <=> formyl-N-acetyl-5-methoxykynurenamine [extracellular]

2952. Peroxynitrite Diffusion, Cytosol
   peroxynitrite [cytosol] <=> peroxynitrite [extracellular]
   Evidence: PMID 19267456

2953. Transport of HomocysteineThiolactone
   homocysteine-thiolactone [cytosol] <=> homocysteine-thiolactone [extracellular]
   Evidence: PMID 22406444

2954. Transport (ATP-Dependent) into Extracellular Space
   ATP [cytosol] + gamma-glutamyl-cysteine [cytosol] + H2O [cytosol] => ADP [cytosol] + H+ [cytosol] + Pi [cytosol] + gamma-glutamyl-cysteine [extracellular]
   Evidence: PMID 12897433

2955. Melatonin Diffusion, Cytosol
   melatonin [cytosol] => melatonin [extracellular]
   Evidence: PMID 15649735

2956. 6-Hydroxymelatonin Diffusion, Cytosol
   6-hydroxymelatonin [cytosol] => 6-hydroxymelatonin [extracellular]

2957. Assumed Passive Diffusion into Extracellular Space
   picolinic acid [cytosol] <=> picolinic acid [extracellular]

2958. Assumed Passive Diffusion into Extracellular Space
   uroporphyrin I [cytosol] <=> uroporphyrin I [extracellular]

2959. Assumed Passive Diffusion into Extracellular Space
   porphobilinogen [cytosol] <=> porphobilinogen [extracellular]

2960. Assumed Passive Diffusion into Extracellular Space
   propane-1,2-diol [cytosol] <=> propane-1,2-diol [extracellular]

2961. Assumed Passive Diffusion into Extracellular Space
   S-adenosylmethioninamine [cytosol] <=> S-adenosylmethioninamine [extracellular]
   Evidence: PMID 12031851

2962. Assumed Passive Diffusion into Extracellular Space
   L-xylulose [cytosol] <=> L-xylulose [extracellular]

2963. Assumed Passive Diffusion into Extracellular Space
   D-xylulose [cytosol] <=> D-xylulose [extracellular]

2964. Assumed Passive Diffusion into Extracellular Space
   D-gluconic acid [cytosol] <=> D-gluconic acid [extracellular]

2965. Assumed Passive Diffusion into Extracellular Space
   malonic-dialdehyde [cytosol] <=> malonic-dialdehyde [extracellular]
   Evidence: PMID 7132582

2966. Assumed Passive Diffusion into Extracellular Space
   Methanethiol [cytosol] <=> Methanethiol [extracellular]

2967. Assumed Passive Diffusion into Extracellular Space
   imidazole-4-acetate [extracellular] <=> imidazole-4-acetate [cytosol]

2968. Passive Diffusion into Extracellular Space
   sphinganine [extracellular] <=> sphinganine [cytosol]
   Evidence: PMID 16009329, 25133174

2969. MAR08737
   sphinganine [cytosol] <=> sphinganine [endoplasmic reticulum]

2970. Sphinganine Intracellular Transport
   sphinganine [cytosol] <=> sphinganine [nucleus]

2971. Sphinganine Intracellular Transport
   sphinganine [cytosol] <=> sphinganine [Golgi apparatus]

2972. Assumed Passive Diffusion into Extracellular Space
   2-arachidonoylglycerol [cytosol] <=> 2-arachidonoylglycerol [extracellular]
   Evidence: PMID 16808043, 25817877

2973. Assumed Passive Diffusion into Extracellular Space
   calcitriol [cytosol] => calcitriol [extracellular]

2974. Transport (ATP-Dependent) into Extracellular Space
   12,13-hydroxyoctadec-9(z)-enoate [cytosol] + ATP [cytosol] + H2O [cytosol] => ADP [cytosol] + H+ [cytosol] + Pi [cytosol] + 12,13-hydroxyoctadec-9(z)-enoate [extracellular]
   Evidence: PMID 9831619, 5555776, 23104810

2975. Transport (ATP-Dependent) into Extracellular Space
   9,10-hydroxyoctadec-12(Z)-enoate [cytosol] + ATP [cytosol] + H2O [cytosol] => ADP [cytosol] + H+ [cytosol] + Pi [cytosol] + 9,10-hydroxyoctadec-12(Z)-enoate [extracellular]
   Evidence: PMID 9831619, 5555776, 23104810

2976. Transport to Extracellular Space
   fructose-1,6-bisphosphate [cytosol] <=> fructose-1,6-bisphosphate [extracellular]

2977. Transport of Cocaine
   cocaine [extracellular] <=> cocaine [cytosol]

2978. Transport of Cocaine, Endoplasmic Reticulum
   cocaine [cytosol] <=> cocaine [endoplasmic reticulum]

2979. Transport of 5-Amino-2-Oxopentanoic Acid, Peroxisome
   5-amino-2-oxopentanoic acid [peroxisome] <=> 5-amino-2-oxopentanoic acid [cytosol]

2980. Transport of 5-Amino-2-Oxopentanoic Acid, Extracellular
   5-amino-2-oxopentanoic acid [cytosol] <=> 5-amino-2-oxopentanoic acid [extracellular]

2981. Transport of Lanosterol, Endoplasmic Reticulum
   lanosterol [endoplasmic reticulum] => lanosterol [cytosol]

2982. Transport of Lanosterol
   lanosterol [cytosol] => lanosterol [extracellular]
   Evidence: PMID 10998465

2983. Transport of Apo B, Extracellular
   apoB100 [cytosol] <=> apoB100 [extracellular]

2984. Transport of Apo C1, Extracellular
   apoC1 [cytosol] <=> apoC1 [extracellular]

2985. Transport of Apo C2, Extracellular
   apoC2 [cytosol] <=> apoC2 [extracellular]

2986. Transport of Apo C3, Extracellular
   apoC3 [cytosol] <=> apoC3 [extracellular]

2987. Transport of Apo E, Extracellular
   apoE [cytosol] <=> apoE [extracellular]

2988. Dopamine 4-0-Sulfate Transport (Diffusion)
   Dopamine 4-O-Sulphate [cytosol] => Dopamine 4-O-Sulphate [extracellular]
   Evidence: PMID 23826355

2989. Transport of 5-S-Glutathionyl-L-Dopa, EC 3.6.3.44
   5-S-glutathionyl-L-dopa [cytosol] + ATP [cytosol] + H2O [cytosol] => ADP [cytosol] + H+ [cytosol] + Pi [cytosol] + 5-S-glutathionyl-L-dopa [extracellular]
   Genes: V3C99_005336
   Evidence: PMID 9164836

2990. Transport of 5-S-Cysteinyldopa
   5-S-cysteinyldopa [cytosol] <=> 5-S-cysteinyldopa [extracellular]

2991. Transport of 4-S-Glutathionyl-5, 6-Dihydroxyindoline
   ATP [cytosol] + H2O [cytosol] + 4-S-Glutathionyl-5,6-Dihydroxyindoline [cytosol] => ADP [cytosol] + H+ [cytosol] + Pi [cytosol] + 4-S-Glutathionyl-5,6-Dihydroxyindoline [extracellular]

2992. Transport of 5-S-Cysteinyldopamine
   5-S-Cysteinyldopamine [cytosol] <=> 5-S-Cysteinyldopamine [extracellular]

2993. Transport of 5-S-Glutathionyl-Dopamine, EC 3.6.3.44
   5-S-glutathionyl-dopamine [cytosol] + ATP [cytosol] + H2O [cytosol] => ADP [cytosol] + H+ [cytosol] + Pi [cytosol] + 5-S-glutathionyl-dopamine [extracellular]
   Genes: V3C99_005336

2994. Transport of 6, 7-Dihydroxy-1, 2, 3, 4-Tetrahydroisoquinoline
   6,7-dihydroxy-1,2,3,4-tetrahydroisoquinoline [cytosol] <=> 6,7-dihydroxy-1,2,3,4-tetrahydroisoquinoline [extracellular]
   Evidence: PMID 8420138

2995. Transport of 6, 7-Dihydroxy-1, 2, 3, 4-Tetrahydroisoquinoline
   1,2-dehydrosalsolinol [cytosol] <=> 1,2-dehydrosalsolinol [extracellular]
   Evidence: PMID 8420138

2996. Ganglioside Ga1 (Asialo Gm1) Endocytosis
   GA1 [extracellular] => GA1 [lysosome]

2997. Ganglioside Gm1A Endocytosis
   GM1alpha [extracellular] => GM1alpha [lysosome]

2998. Ganglioside Gm2A Endocytosis
   GM2alpha [extracellular] => GM2alpha [lysosome]

2999. Lactosylceramide Endocytosis
   Galactosyl Glucosyl Ceramide [extracellular] => Galactosyl Glucosyl Ceramide [Golgi apparatus]

3000. Lactosylceramide Endocytosis
   Galactosyl Glucosyl Ceramide [extracellular] => Galactosyl Glucosyl Ceramide [lysosome]

3001. Ganglioside Gd3 Endocytosis
   GD3 [extracellular] => GD3 [Golgi apparatus]

3002. Ganglioside Gd3 Endocytosis
   GD3 [extracellular] => GD3 [lysosome]

3003. Transport of Gd3, Lysosomal
   GD3 [lysosome] => GD3 [cytosol]

3004. Transport of Gd3, Mitochondrial
   GD3 [cytosol] => GD3 [mitochondria]

3005. Ganglioside Gm1 Endocytosis
   Ganglioside Gm1 [extracellular] => Ganglioside Gm1 [Golgi apparatus]

3006. Ganglioside Gm1 Endocytosis
   Ganglioside Gm1 [extracellular] => Ganglioside Gm1 [lysosome]

3007. Ganglioside Gm2 Endocytosis
   GM2 [extracellular] => GM2 [Golgi apparatus]

3008. Ganglioside Gm2 Endocytosis
   GM2 [extracellular] => GM2 [lysosome]

3009. Ammonia Er Transport, Diffusion
   NH4+ [cytosol] <=> NH4+ [endoplasmic reticulum]

3010. Omega Hydroxy Testosterone Transport
   19-hydroxytestosterone [cytosol] <=> 19-hydroxytestosterone [endoplasmic reticulum]

3011. UDPgalactose Transport (Nuclear)
   UDP-galactose [cytosol] => UDP-galactose [nucleus]

3012. UDPgalactose Transport, Endoplasmatic Reticulum
   UDP-galactose [cytosol] => UDP-galactose [endoplasmic reticulum]

3013. Fatty Acid Intracellular Transport, Mitochondrial
   (9Z,12Z,15Z,18Z)-tetracosatetraenoyl-CoA [cytosol] <=> (9Z,12Z,15Z,18Z)-tetracosatetraenoyl-CoA [mitochondria]

3014. Fatty Acid Intracellular Transport, Mitochondrial
   (6Z,9Z,12Z,15Z,18Z)-tetracosapentaenoyl-CoA [cytosol] <=> (6Z,9Z,12Z,15Z,18Z)-tetracosapentaenoyl-CoA [mitochondria]

3015. Fatty Acid Intracellular Transport, Mitochondrial
   (9Z,12Z,15Z,18Z,21Z)-tetracosapentaenoyl-CoA [cytosol] <=> (9Z,12Z,15Z,18Z,21Z)-tetracosapentaenoyl-CoA [mitochondria]

3016. Phytoceramide Transport, Golgi Apparatus
   Phytoceramide [cytosol] => Phytoceramide [Golgi apparatus]

3017. Phytoceramide Transport, Endoplasmatic Reticulum
   Phytoceramide [cytosol] => Phytoceramide [endoplasmic reticulum]

3018. Sphingosine Intracellular Transport
   sphingosine [cytosol] <=> sphingosine [nucleus]

3019. Sphingosine Intracellular Transport
   sphingosine [cytosol] <=> sphingosine [Golgi apparatus]

3020. Dihydroceramide Transport, Golgi Apparatus
   dihydroceramide pool [cytosol] => dihydroceramide pool [Golgi apparatus]

3021. Dihydroceramide Transport, Endoplasmatic Reticulum
   dihydroceramide pool [cytosol] => dihydroceramide pool [endoplasmic reticulum]

3022. Phytosphingosine Transport, from Golgi to Cytosol (Flippase?)
   phytosphingosine [Golgi apparatus] => phytosphingosine [cytosol]

3023. Phytosphingosine Transport, from Er to Cytosol (Flippase?)
   phytosphingosine [endoplasmic reticulum] => phytosphingosine [cytosol]

3024. Transport of 3, 4-Dihydroxyphenylethanol via Passive Diffusion
   3,4-Dihydroxyphenylethanol [extracellular] <=> 3,4-Dihydroxyphenylethanol [cytosol]

3025. Galactocerebroside Intracellular Transport
   D-galactosyl-N-acylsphingosine [cytosol] <=> D-galactosyl-N-acylsphingosine [endoplasmic reticulum]

3026. Galactocerebroside Intracellular Transport
   D-galactosyl-N-acylsphingosine [cytosol] <=> D-galactosyl-N-acylsphingosine [nucleus]

3027. Ceramide Transport Protei
   ceramide pool [cytosol] <=> ceramide pool [nucleus]

3028. Transport of Gd1A
   GD1a [Golgi apparatus] => GD1a [cytosol]

3029. Transport of Gd1A
   GD1a [cytosol] => GD1a [nucleus]

3030. ADP/ATP Transporter, Golgi
   ADP [Golgi apparatus] + ATP [cytosol] => ADP [cytosol] + ATP [Golgi apparatus]

3031. Transport of Gd1B
   GD1b [cytosol] <=> GD1b [lysosome]

3032. Adenosine 3', 5'-Bisphosphate Lysosome Transport
   PAP [lysosome] => PAP [cytosol]

3033. Glucuronidated bile acid excretion (CA-24G)
   ATP [cytosol] + H2O [cytosol] + Cholic acid-24glucuronide, CA-24G [cytosol] => ADP [cytosol] + H+ [cytosol] + Pi [cytosol] + Cholic acid-24glucuronide, CA-24G [extracellular]
   Genes: V3C99_008832 or V3C99_017265
   Evidence: PMID 10529008, 25210150

3034. Glucuronidated Compound Transport (CA-24G)
   Cholic acid-24glucuronide, CA-24G [cytosol] <=> Cholic acid-24glucuronide, CA-24G [endoplasmic reticulum]

3035. Cholic acid 3-sulfate ABC bile acid transporter
   ATP [cytosol] + H2O [cytosol] + Cholic acid 3-sulfate [cytosol] => ADP [cytosol] + H+ [cytosol] + Pi [cytosol] + Cholic acid 3-sulfate [extracellular]
   Genes: V3C99_008832 or V3C99_017265
   Evidence: PMID 19131563, 25210150

3036. Glucuronidated bile acid excretion (CDCA-24G)
   ATP [cytosol] + H2O [cytosol] + Chenodeoxycholic acid-24glucuronide, CDCA-24G [cytosol] => ADP [cytosol] + H+ [cytosol] + Pi [cytosol] + Chenodeoxycholic acid-24glucuronide, CDCA-24G [extracellular]
   Genes: V3C99_008832 or V3C99_017265
   Evidence: PMID 10529008, 25210150

3037. Glucuronidated Compound Transport (CDCA-24G)
   Chenodeoxycholic acid-24glucuronide, CDCA-24G [cytosol] <=> Chenodeoxycholic acid-24glucuronide, CDCA-24G [endoplasmic reticulum]

3038. Glucuronidated bile acid excretion (CDCA-3G)
   ATP [cytosol] + H2O [cytosol] + Chenodeoxycholic acid-3glucuronide, CDCA-3G [cytosol] => ADP [cytosol] + H+ [cytosol] + Pi [cytosol] + Chenodeoxycholic acid-3glucuronide, CDCA-3G [extracellular]
   Genes: V3C99_008832 or V3C99_017265
   Evidence: PMID 10529008, 25210150

3039. Glucuronidated Compound Transport (CDCA-3G)
   Chenodeoxycholic acid-3glucuronide, CDCA-3G [cytosol] <=> Chenodeoxycholic acid-3glucuronide, CDCA-3G [endoplasmic reticulum]

3040. Glucuronidated bile acid excretion (DCA-24g)
   ATP [cytosol] + H2O [cytosol] + Deoxycholic acid-24glucuronide, CDA-24G [cytosol] => ADP [cytosol] + H+ [cytosol] + Pi [cytosol] + Deoxycholic acid-24glucuronide, CDA-24G [extracellular]
   Genes: V3C99_008832 or V3C99_017265
   Evidence: PMID 10529008, 25210150

3041. Glucuronidated Compound Transport (DCA-24g)
   Deoxycholic acid-24glucuronide, CDA-24G [cytosol] <=> Deoxycholic acid-24glucuronide, CDA-24G [endoplasmic reticulum]

3042. Glucuronidated bile acid excretion (DCA-3G)
   ATP [cytosol] + H2O [cytosol] + Deoxycholic acid-3glucuronide, CDA-3G [cytosol] => ADP [cytosol] + H+ [cytosol] + Pi [cytosol] + Deoxycholic acid-3glucuronide, CDA-3G [extracellular]
   Genes: V3C99_008832 or V3C99_017265
   Evidence: PMID 10529008, 25210150

3043. Glucuronidated Compound Transport (DCA-3G)
   Deoxycholic acid-3glucuronide, CDA-3G [cytosol] <=> Deoxycholic acid-3glucuronide, CDA-3G [endoplasmic reticulum]

3044. Deoxycholic acid 3-sulfate ABC bile acid transporter
   ATP [cytosol] + H2O [cytosol] + Deoxycholic acid 3-sulfate [cytosol] => ADP [cytosol] + H+ [cytosol] + Pi [cytosol] + Deoxycholic acid 3-sulfate [extracellular]
   Genes: V3C99_008832 or V3C99_017265
   Evidence: PMID 19131563, 25210150

3045. Glycocholic acid 3-sulfate ABC bile acid transporter
   ATP [cytosol] + H2O [cytosol] + Glycocholic acid 3-sulfate [cytosol] => ADP [cytosol] + H+ [cytosol] + Pi [cytosol] + Glycocholic acid 3-sulfate [extracellular]
   Genes: V3C99_008832 or V3C99_017265
   Evidence: PMID 19131563, 25210150

3046. Glycochenodeoxycholic acid 3-sulfate ABC bile acid transporter
   ATP [cytosol] + H2O [cytosol] + Glycochenodeoxycholic acid 3-sulfate [cytosol] => ADP [cytosol] + H+ [cytosol] + Pi [cytosol] + Glycochenodeoxycholic acid 3-sulfate [extracellular]
   Genes: V3C99_008832 or V3C99_017265
   Evidence: PMID 19131563, 25210150

3047. Glycodeoxycholic acid 3-sulfate ABC bile acid transporter
   ATP [cytosol] + H2O [cytosol] + Glycodeoxycholic acid 3-sulfate [cytosol] => ADP [cytosol] + H+ [cytosol] + Pi [cytosol] + Glycodeoxycholic acid 3-sulfate [extracellular]
   Genes: V3C99_008832 or V3C99_017265
   Evidence: PMID 19131563, 25210150

3048. Glycoursodeoxycholic acid 3-sulfate ABC bile acid transporter
   ATP [cytosol] + H2O [cytosol] + Glycoursodeoxycholic acid 3-sulfate [cytosol] => ADP [cytosol] + H+ [cytosol] + Pi [cytosol] + Glycoursodeoxycholic acid 3-sulfate [extracellular]
   Genes: V3C99_008832 or V3C99_017265
   Evidence: PMID 19131563, 25210150

3049. Glucuronidated bile acid excretion (HCA-24G)
   ATP [cytosol] + H2O [cytosol] + Hyocholic acid-24glucuronide, HCA-24G [cytosol] => ADP [cytosol] + H+ [cytosol] + Pi [cytosol] + Hyocholic acid-24glucuronide, HCA-24G [extracellular]
   Genes: V3C99_008832 or V3C99_017265
   Evidence: PMID 10529008, 25210150

3050. Glucuronidated Compound Transport (HCA-24G)
   Hyocholic acid-24glucuronide, HCA-24G [cytosol] <=> Hyocholic acid-24glucuronide, HCA-24G [endoplasmic reticulum]

3051. Glucuronidated bile acid excretion (HCA-6G)
   ATP [cytosol] + H2O [cytosol] + Hyocholic acid-6glucuronide, HCA-6G [cytosol] => ADP [cytosol] + H+ [cytosol] + Pi [cytosol] + Hyocholic acid-6glucuronide, HCA-6G [extracellular]
   Genes: V3C99_008832 or V3C99_017265
   Evidence: PMID 10529008, 25210150

3052. Glucuronidated Compound Transport (HCA-6G)
   Hyocholic acid-6glucuronide, HCA-6G [cytosol] <=> Hyocholic acid-6glucuronide, HCA-6G [endoplasmic reticulum]

3053. Glucuronidated bile acid excretion (HDCA-24G)
   ATP [cytosol] + H2O [cytosol] + Hyodeoxycholic acid-24glucuronide, HDCA-24G [cytosol] => ADP [cytosol] + H+ [cytosol] + Pi [cytosol] + Hyodeoxycholic acid-24glucuronide, HDCA-24G [extracellular]
   Genes: V3C99_008832 or V3C99_017265
   Evidence: PMID 10529008, 25210150

3054. Glucuronidated Compound Transport (HDCA-24G)
   Hyodeoxycholic acid-24glucuronide, HDCA-24G [cytosol] <=> Hyodeoxycholic acid-24glucuronide, HDCA-24G [endoplasmic reticulum]

3055. Glucuronidated bile acid excretion (HDCA-6G)
   ATP [cytosol] + H2O [cytosol] + Hyodeoxycholic acid-6glucuronide, HDCA-6G [cytosol] => ADP [cytosol] + H+ [cytosol] + Pi [cytosol] + Hyodeoxycholic acid-6glucuronide, HDCA-6G [extracellular]
   Genes: V3C99_008832 or V3C99_017265
   Evidence: PMID 10529008, 25210150

3056. Glucuronidated Compound Transport (HDCA-6G)
   Hyodeoxycholic acid-6glucuronide, HDCA-6G [cytosol] <=> Hyodeoxycholic acid-6glucuronide, HDCA-6G [endoplasmic reticulum]

3057. Glucuronidated bile acid excretion (LCA-24G)
   ATP [cytosol] + H2O [cytosol] + Lithocholic acid-24glucuronide, CDCA-24G [cytosol] => ADP [cytosol] + H+ [cytosol] + Pi [cytosol] + Lithocholic acid-24glucuronide, CDCA-24G [extracellular]
   Genes: V3C99_008832 or V3C99_017265
   Evidence: PMID 10529008, 25210150

3058. Glucuronidated Compound Transport (LCA-24G)
   Lithocholic acid-24glucuronide, CDCA-24G [cytosol] <=> Lithocholic acid-24glucuronide, CDCA-24G [endoplasmic reticulum]

3059. Glucuronidated bile acid excretion (LCA-3G)
   ATP [cytosol] + H2O [cytosol] + Lithocholic acid-3glucuronide, CDCA-3G [cytosol] => ADP [cytosol] + H+ [cytosol] + Pi [cytosol] + Lithocholic acid-3glucuronide, CDCA-3G [extracellular]
   Genes: V3C99_008832 or V3C99_017265
   Evidence: PMID 10529008, 25210150

3060. Glucuronidated Compound Transport (LCA-3G)
   Lithocholic acid-3glucuronide, CDCA-3G [cytosol] <=> Lithocholic acid-3glucuronide, CDCA-3G [endoplasmic reticulum]

3061. Lithocholic acid 3-sulfate ABC bile acid transporter
   ATP [cytosol] + H2O [cytosol] + Lithocholic acid 3-sulfate [cytosol] => ADP [cytosol] + H+ [cytosol] + Pi [cytosol] + Lithocholic acid 3-sulfate [extracellular]
   Genes: V3C99_008832 or V3C99_017265
   Evidence: PMID 19131563, 25210150

3062. Bile salt transport (hyodeoxycholic acid)
   hyodeoxycholate [cytosol] <=> hyodeoxycholate [endoplasmic reticulum]
   Evidence: PMID 15975683

3063. Taurocholic acid 3-sulfate ABC bile acid transporter
   ATP [cytosol] + H2O [cytosol] + Taurocholic acid 3-sulfate [cytosol] => ADP [cytosol] + H+ [cytosol] + Pi [cytosol] + Taurocholic acid 3-sulfate [extracellular]
   Genes: V3C99_008832 or V3C99_017265
   Evidence: PMID 19131563, 25210150

3064. Taurochenodeoxycholic acid 3-sulfate ABC bile acid transporter
   ATP [cytosol] + H2O [cytosol] + Taurochenodeoxycholic acid 3-sulfate [cytosol] => ADP [cytosol] + H+ [cytosol] + Pi [cytosol] + Taurochenodeoxycholic acid 3-sulfate [extracellular]
   Genes: V3C99_008832 or V3C99_017265
   Evidence: PMID 19131563, 25210150

3065. Taurodeoxycholic acid 3-sulfate ABC bile acid transporter
   ATP [cytosol] + H2O [cytosol] + Taurodeoxycholic acid 3-sulfate [cytosol] => ADP [cytosol] + H+ [cytosol] + Pi [cytosol] + Taurodeoxycholic acid 3-sulfate [extracellular]
   Genes: V3C99_008832 or V3C99_017265
   Evidence: PMID 19131563, 25210150

3066. Tauroursodeoxycholic acid 3-sulfate ABC bile acid transporter
   ATP [cytosol] + H2O [cytosol] + Tauroursodeoxycholic acid 3-sulfate [cytosol] => ADP [cytosol] + H+ [cytosol] + Pi [cytosol] + Tauroursodeoxycholic acid 3-sulfate [extracellular]
   Genes: V3C99_008832 or V3C99_017265
   Evidence: PMID 19131563, 25210150

3067. Ursodeoxycholic acid 3-sulfate ABC bile acid transporter
   ATP [cytosol] + H2O [cytosol] + Ursodeoxycholic acid 3-sulfate [cytosol] => ADP [cytosol] + H+ [cytosol] + Pi [cytosol] + Ursodeoxycholic acid 3-sulfate [extracellular]
   Genes: V3C99_008832 or V3C99_017265
   Evidence: PMID 19131563, 25210150

3068. 1A25HVITD2tm
   1-alpha,25-dihydroxyvitamin D2 [mitochondria] <=> 1-alpha,25-dihydroxyvitamin D2 [cytosol]

3069. 1A25HVITD2t
   1-alpha,25-dihydroxyvitamin D2 [cytosol] <=> 1-alpha,25-dihydroxyvitamin D2 [extracellular]

3070. GLACtm
   D-glucurono-6,3-lactone [cytosol] <=> D-glucurono-6,3-lactone [mitochondria]

3071. PIt2mi
   H+ [inner mitochondria] + Pi [inner mitochondria] => H+ [mitochondria] + Pi [mitochondria]
   Genes: V3C99_008670

3072. Htmi
   H+ [inner mitochondria] => H+ [mitochondria]
   Genes: V3C99_015161

3073. MAR10023
   biomass [cytosol] => biomass [extracellular]

3074. acyl-CoA pool transport (Cytosol to Peroxisome)
   acyl-CoA pool [cytosol] <=> acyl-CoA pool [peroxisome]

3075. TAG-chylomicron pool transport (Cytosol to Extracellular)
   TAG-chylomicron pool [cytosol] => TAG-chylomicron pool [extracellular]